Peptidoglycan biosynthesis in Acinetobacter tianfuensis

Class: Cell wall biogenesis. Proteins placed by automatic annotation (unreviewed entries).

Member: D-alanine--D-alanine ligase (EC 6.3.2.4). Genes: ddl (D7V32_09965, A0A3A8E7J9)
  2 D-alanine + ATP = D-alanyl-D-alanine + ADP + phosphate + H(+) [RHEA:11224]
Member: UDP-N-acetylmuramate dehydrogenase (EC 1.3.1.98). Genes: murB (D7V32_09735, A0A3A8E7B9)
  UDP-N-acetyl-alpha-D-muramate + NADP(+) = UDP-N-acetyl-3-O-(1-carboxyvinyl)-alpha-D-glucosamine + NADPH + H(+) [RHEA:12248]
Member: glutamate racemase (EC 5.1.1.3). Genes: murI (D7V32_15655, A0A3A8E2A4)
  L-glutamate = D-glutamate [RHEA:12813]
Member: UDP-N-acetylmuramoyl-L-alanine--D-glutamate ligase (EC 6.3.2.9). Genes: murD (D7V32_03295, A0A3A8EYH1)
  UDP-N-acetyl-alpha-D-muramoyl-L-alanine + D-glutamate + ATP = UDP-N-acetyl-alpha-D-muramoyl-L-alanyl-D-glutamate + ADP + phosphate + H(+) [RHEA:16429]
Member: UDP-N-acetylglucosamine 1-carboxyvinyltransferase (EC 2.5.1.7). Genes: murA (D7V32_06900, A0A3A8EQ71)
  phosphoenolpyruvate + UDP-N-acetyl-alpha-D-glucosamine = UDP-N-acetyl-3-O-(1-carboxyvinyl)-alpha-D-glucosamine + phosphate [RHEA:18681]
Member: UDP-N-acetylmuramate--L-alanine ligase (EC 6.3.2.8). Genes: murC (D7V32_09960, A0A3A8EBC5)
  UDP-N-acetyl-alpha-D-muramate + L-alanine + ATP = UDP-N-acetyl-alpha-D-muramoyl-L-alanine + ADP + phosphate + H(+) [RHEA:23372]
Member: UDP-N-acetylmuramoyl-L-alanyl-D-glutamate--2,6-diaminopimelate ligase (EC 6.3.2.13). Genes: murE (D7V32_07710, A0A3A8EBK9)
  UDP-N-acetyl-alpha-D-muramoyl-L-alanyl-D-glutamate + meso-2,6-diaminopimelate + ATP = UDP-N-acetyl-alpha-D-muramoyl-L-alanyl-gamma-D-glutamyl-meso-2,6-diaminopimelate + ADP + phosphate + H(+) [RHEA:23676]
Member: peptidoglycan glycosyltransferase (EC 2.4.99.28). Genes: D7V32_07730 (A0A3A8E9A4), mrcB (D7V32_09235, A0A3A8EA87), ftsW (D7V32_03290, A0A3A8EEX7), mtgA (D7V32_12875, A0A3A8EM59), rodA (D7V32_01590, A0A3A8EYN3)
  [GlcNAc-(1->4)-Mur2Ac(oyl-L-Ala-gamma-D-Glu-L-Lys-D-Ala-D-Ala)](n)-di-trans,octa-cis-undecaprenyl diphosphate + beta-D-GlcNAc-(1->4)-Mur2Ac(oyl-L-Ala-gamma-D-Glu-L-Lys-D-Ala-D-Ala)-di-trans,octa-cis-undecaprenyl diphosphate = [GlcNAc-(1->4)-Mur2Ac(oyl-L-Ala-gamma-D-Glu-L-Lys-D-Ala-D-Ala)](n+1)-di-trans,octa-cis-undecaprenyl diphosphate + di-trans,octa-cis-undecaprenyl diphosphate + H(+) [RHEA:23708]
Member: UDP-N-acetylmuramoyl-tripeptide--D-alanyl-D-alanine ligase (EC 6.3.2.10). Genes: murF (D7V32_07715, A0A3A8ELE5)
  D-alanyl-D-alanine + UDP-N-acetyl-alpha-D-muramoyl-L-alanyl-gamma-D-glutamyl-meso-2,6-diaminopimelate + ATP = UDP-N-acetyl-alpha-D-muramoyl-L-alanyl-gamma-D-glutamyl-meso-2,6-diaminopimeloyl-D-alanyl-D-alanine + ADP + phosphate + H(+) [RHEA:28374]
Member: phospho-N-acetylmuramoyl-pentapeptide-transferase (EC 2.7.8.13). Genes: mraY (D7V32_07720, A0A3A8ERS3)
  UDP-N-acetyl-alpha-D-muramoyl-L-alanyl-gamma-D-glutamyl-meso-2,6-diaminopimeloyl-D-alanyl-D-alanine + di-trans,octa-cis-undecaprenyl phosphate = di-trans,octa-cis-undecaprenyl diphospho-N-acetyl-alpha-D-muramoyl-L-alanyl-D-glutamyl-meso-2,6-diaminopimeloyl-D-alanyl-D-alanine + UMP [RHEA:28386]
Member: undecaprenyldiphospho-muramoylpentapeptide beta-N-acetylglucosaminyltransferase (EC 2.4.1.227). Genes: murG (D7V32_09955, A0A3A8E857)
  di-trans,octa-cis-undecaprenyl diphospho-N-acetyl-alpha-D-muramoyl-L-alanyl-D-glutamyl-meso-2,6-diaminopimeloyl-D-alanyl-D-alanine + UDP-N-acetyl-alpha-D-glucosamine = di-trans,octa-cis-undecaprenyl diphospho-[N-acetyl-alpha-D-glucosaminyl-(1->4)]-N-acetyl-alpha-D-muramoyl-L-alanyl-D-glutamyl-meso-2,6-diaminopimeloyl-D-alanyl-D-alanine + UDP + H(+) [RHEA:31227]
Other members. Genes: D7V32_08180 (A0A3A8E8U1), ftsI (D7V32_07705, A0A3A8EBS0), D7V32_05825 (A0A3A8EG55), murJ (D7V32_12410, A0A3A8EH51), D7V32_00925 (A0A3A8EKG6), mrdA (D7V32_00750, A0A3A8EKI8), D7V32_00120 (A0A3A8EM02)
